Organism: Setaria viridis
Source: MapMan bin assignment (PLAZA 5.0)

Genes assigned to this bin (1):
- LOC117835062 (15-cis-phytoene desaturase, chloroplastic/chromoplastic)

MapMan bin: Secondary metabolism > terpenoids > carotenoid biosynthesis > carotenes > phytoene desaturase (PDS)
Identifier: 9.1.6.1.2
Parent bin: Secondary metabolism > terpenoids > carotenoid biosynthesis > carotenes
